Organism: Rattus norvegicus (translated from human by orthology)
Evidence: text mining, prediction, high-throughput screens or automatic expansion of pathway diagrams; not curated as such by hand

Text-mined or predicted regulation:
- Crx induces transcription of [this gene product] [ExTRI; PMID 15967807]
- Transcription factors without a cited paper, each regulates transcription of [this gene product]: A0A8I5ZMQ8, A6HC66, Ets1, Fos, Gata2, Tal1, Tfap2c [PAZAR, DoRothEA confidence D]

Target: Gucy2e
Identifier: P51840
Protein name: Retinal guanylyl cyclase 1